Taylorella equigenitalis BA-6153-5-2018
=======================================

Carbohydrate-active enzymes of this genome, by CAZy family (locus or protein name [GenBank protein]).
Taxonomy ID: 29575
Lineage: cellular organisms; Bacteria; Pseudomonadati; Pseudomonadota; Betaproteobacteria; Burkholderiales; Alcaligenaceae; Taylorella
Glycoside Hydrolases (GH) in 7 proteins; GlycosylTransferases (GT) in 15 proteins; Carbohydrate Esterases (CE) in 1 proteins; Carbohydrate-Binding Modules (CBM) in 3 proteins

GH3 (1): PZB79_04280 (NagZ) [WED99804.1]
GH23+CBM50+CBM50 (1): PZB79_06465 [WEE00209.1]
GH31 (1): PZB79_06020 [WEE00126.1]
GH102 (1): PZB79_01045 [WEE00633.1]
GH103 (1): PZB79_02575 [WEE00914.1]
GHnc (2): PZB79_04125 [WED99774.1]; PZB79_03915 (MltG) [WED99733.1]
GT1 (1): PZB79_02930 [WEE00980.1]
GT4 (3): PZB79_01890 [WEE00787.1]; PZB79_01870 [WEE00783.1]; PZB79_01910 [WEE00791.1]
GT9 (2): PZB79_00260 (WaaC) [WEE00479.1]; PZB79_04075 [WED99764.1]
GT19 (1): PZB79_03855 (LpxB) [WED99721.1]
GT28 (1): PZB79_06080 (MurG) [WEE00138.1]
GT30 (1): PZB79_00265 [WEE00480.1]
GT51 (1): PZB79_07060 [WEE00321.1]
GT104 (1): PZB79_02890 (EarP) [WEE00972.1]
GT119 (2): PZB79_06085 (FtsW) [WEE00139.1]; PZB79_00780 (RodA) [WEE00581.1]
GT121 (1): PZB79_05765 [WEE00082.1]
GTnc (1): PZB79_03470 [WEE01081.1]
CE11 (1): PZB79_06050 (LpxC) [WEE00132.1]
CBM50 (2): PZB79_01475 (LysM) [WEE00712.1]; PZB79_04530 [WED99852.1]